Phytohormone action > auxin > conjugation and degradation > SAM dependent carboxyl methyltransferase (IAMT1)
Zostera marina, MapMan bin assignment (PLAZA 5.0)

Identifier: 11.2.3.3
Parent bin: Phytohormone action > auxin > conjugation and degradation

Genes assigned to this bin (1):
- Zosma05g23720
